# Uracil Degradation III (SMP0645496, PW685841)

Organism: Escherichia coli (strain K12)
Category: Metabolite Pathway / Metabolic
Propagated by homology from SMP0002040

## Summary
Uracil is a pyrimidine nucleobase found in RNA, and can be used as a source of nitrogen for E. coli. There are at least three pathways through which uracil is degraded. This one begins with uracil, which originates from purine degradation. The putative monooxygenase enzyme rutA catalyzes the breakdown of uracil into peroxyaminoacrylate, using FMNH2 as a cofactor. Peroxyaminoacrylate is then broken down into both carbamic acid and 3-aminoacrylate following the addition of a water molecule by the putative isochorismatase family protein rutB. Carbamic acid can then spontaneously, with the addition of a hydrogen ion, split into an ammonium ion and a molecule of carbon dioxide. 3-aminoacrylate, on the other hand, is catalyzed by the UPF0076 protein rutC to form 2-aminoacrylic acid. This compound enters into a reaction catalyzed by protein rutD, which adds a water molecule and hydrogen ion and forms malonic semialdehyde with ammonium being a byproduct. Finally, the putative NADH dehydrogenase/NAD(P)H nitroreductase rutE complex converts malonic semialdehyde into hydroxypropionic acid, which is then used to form other necessary chemicals. The ammonium ions produced will be the important source of nitrogen for the bacteria.

## Reactions among these elements
1. Malonic semialdehyde + NADPH + Hydrogen Ion => Hydroxypropionic acid + NADP; catalysed by 3-hydroxy acid dehydrogenase (ydfG)

## Proteins
NADP-dependent L-serine/L-allo-threonine dehydrogenase ydfG (ydfG, P39831); Alkanesulfonate monooxygenase (ssuD, P80645); Pimeloyl-[acyl-carrier protein] methyl ester esterase; Reductase

## Genes in the diagram
bioH, rutE, rutC, rutB

## Compounds and other labels in the diagram
2-Aminoacrylic acid; 3-Aminoacrylate; Ammonium; an unknown oxidized electron acceptor; an unknown reduced electron acceptor; Carbamic acid; Carbon dioxide; Flavin Mononucleotide; FMNH2; Hydrogen Ion; Hydroxypropionic acid; Malonic semialdehyde; NADP; NADPH; Oxygen; Peroxyaminoacrylate; Uracil; Water

## References
PMID 9097039, PMID 9278503, PMID 16738553